Organism: Zea mays
Source: MapMan bin assignment (MapMan store resource 537)

Subunit alpha (1):
LOC100280665

Subunit beta (1):
- LOC100281617 (uncharacterized LOC100281617)

MapMan bin: Amino acid metabolism > amino acid degradation > branched-chain amino acids > leucine > methylcrotonoyl-CoA carboxylase heterodimer
Identifier: 4.6.7.5.1
Parent bin: Amino acid metabolism > amino acid degradation > branched-chain amino acids > leucine
Child terms with annotated genes: Amino acid metabolism > amino acid degradation > branched-chain amino acids > leucine > methylcrotonoyl-CoA carboxylase heterodimer > subunit alpha (1); Amino acid metabolism > amino acid degradation > branched-chain amino acids > leucine > methylcrotonoyl-CoA carboxylase heterodimer > subunit beta (1)
